A KEGG organism pathway
Organism: Heyndrickxia sporothermodurans (Prokaryotes > Bacteria > Bacilli > Heyndrickxia)
The steps and any description are KEGG's general ones. This genome's genes are matched to them by orthology.
Only part of this genome's gene assignments is listed here.

Reaction sequence 1 (genes listed for only part of it)
1) L-Ornithine <=> L-Glutamate 5-semialdehyde. Reaction R00667.
2) L-Glutamate 5-semialdehyde <=> (S)-1-Pyrroline-5-carboxylate. L-Glutamate 5-semialdehyde <=> (S)-1-Pyrroline-5-carboxylate + H2O (R03314). Non-enzymatic.
3) (S)-1-Pyrroline-5-carboxylate <=> L-Proline. L-Proline + NAD+ <=> (S)-1-Pyrroline-5-carboxylate + NADH + H+ (R01248, EC 1.5.1.2). Catalysed by pyrroline-5-carboxylate reductase: proC (JGZ69_16520). Alternatively: L-Proline + NADP+ <=> (S)-1-Pyrroline-5-carboxylate + NADPH + H+ (R01251, EC 1.5.1.2). Catalysed by pyrroline-5-carboxylate reductase: proC.
4) L-Proline => (S)-1-Pyrroline-5-carboxylate. Reaction R01253.

Reaction sequence 2 (genes listed for only part of it)
1) L-Arginine => Agmatine. Reaction R00566.
2) Agmatine => Putrescine. Agmatine + H2O <=> Putrescine + Urea (R01157, EC 3.5.3.11). Catalysed by agmatinase: speB (JGZ69_06455).
3) New starting compound: S-Adenosyl-L-methionine => S-Adenosylmethioninamine. Reaction R00178.
4) S-Adenosylmethioninamine + Putrescine => Spermidine. S-Adenosylmethioninamine + Putrescine <=> 5'-Methylthioadenosine + Spermidine (R01920, EC 2.5.1.16). Catalysed by spermidine synthase: speE (JGZ69_06460).

Further reactions
* N4-Acetylaminobutanal => 4-Acetamidobutanoate. N4-Acetylaminobutanal + NAD+ + H2O <=> 4-Acetamidobutanoate + NADH + H+ (R05050, EC 1.2.1.3). Catalysed by aldehyde dehydrogenase (NAD+): JGZ69_12550.
* L-Glutamate 5-semialdehyde => L-Glutamate. L-Glutamate 5-semialdehyde + NADP+ + H2O <=> L-Glutamate + NADPH + H+ (R13148, EC 1.2.1.88). Catalysed by 1-pyrroline-5-carboxylate dehydrogenase: pruA (JGZ69_13325).
* L-Arginine => L-Ornithine. L-Arginine + H2O <=> L-Ornithine + Urea (R00551, EC 3.5.3.1). Catalysed by arginase: rocF (JGZ69_08555).
* Agmatine => N-Carbamoylputrescine. Agmatine + H2O <=> N-Carbamoylputrescine + Ammonia (R01416, EC 3.5.3.12). Catalysed by agmatine deiminase: aguA (JGZ69_12575).
* 4-Aminobutyraldehyde => 4-Aminobutanoate. 4-Aminobutyraldehyde + NADP+ + H2O <=> 4-Aminobutanoate + NADPH + H+ (R01986, EC 1.2.1.3). Catalysed by aldehyde dehydrogenase (NAD+): JGZ69_12550.
* 4-Aminobutyraldehyde => 4-Aminobutanoate. 4-Aminobutyraldehyde + NAD+ + H2O <=> 4-Aminobutanoate + NADH + H+ (R02549, EC 1.2.1.3). Catalysed by aldehyde dehydrogenase (NAD+): JGZ69_12550.
* N-Methylhydantoin <=> N-Carbamoylsarcosine. ATP + N-Methylhydantoin + 2 H2O <=> ADP + Orthophosphate + N-Carbamoylsarcosine (R03187, EC 3.5.2.14). Catalysed by N-methylhydantoinase A: JGZ69_00875.
* L-Glutamate 5-semialdehyde => L-Glutamate. L-Glutamate 5-semialdehyde + NAD+ + H2O <=> L-Glutamate + NADH + H+ (R00245, EC 1.2.1.88). Catalysed by 1-pyrroline-5-carboxylate dehydrogenase: pruA.
* (S)-1-Pyrroline-5-carboxylate => L-Glutamate. (S)-1-Pyrroline-5-carboxylate + NAD+ + 2 H2O <=> L-Glutamate + NADH + H+ (R00707, EC 1.2.1.88). Catalysed by 1-pyrroline-5-carboxylate dehydrogenase: pruA.
* L-1-Pyrroline-3-hydroxy-5-carboxylate => Hydroxyproline. Hydroxyproline + NAD+ <=> L-1-Pyrroline-3-hydroxy-5-carboxylate + NADH + H+ (R03291, EC 1.5.1.2). Catalysed by pyrroline-5-carboxylate reductase: proC.
* L-1-Pyrroline-3-hydroxy-5-carboxylate => Hydroxyproline. Hydroxyproline + NADP+ <=> L-1-Pyrroline-3-hydroxy-5-carboxylate + NADPH + H+ (R03293, EC 1.5.1.2). Catalysed by pyrroline-5-carboxylate reductase: proC.
* L-4-Hydroxyglutamate semialdehyde => L-erythro-4-Hydroxyglutamate. L-erythro-4-Hydroxyglutamate + NADH + H+ <=> L-4-Hydroxyglutamate semialdehyde + NAD+ + H2O (R05051, EC 1.2.1.88). Catalysed by 1-pyrroline-5-carboxylate dehydrogenase: pruA.
* L-erythro-4-Hydroxyglutamate => (4R)-4-Hydroxy-2-oxoglutarate. D-Aspartate + (4R)-4-Hydroxy-2-oxoglutarate <=> Oxaloacetate + L-erythro-4-Hydroxyglutamate (R05053, EC 2.6.1.21). Catalysed by D-alanine transaminase: dat (JGZ69_14540).
* L-1-Pyrroline-3-hydroxy-5-carboxylate => L-erythro-4-Hydroxyglutamate. L-1-Pyrroline-3-hydroxy-5-carboxylate + NAD+ + 2 H2O <=> L-erythro-4-Hydroxyglutamate + NADH + H+ (R04444, EC 1.2.1.88). Catalysed by 1-pyrroline-5-carboxylate dehydrogenase: pruA.
* L-1-Pyrroline-3-hydroxy-5-carboxylate => L-erythro-4-Hydroxyglutamate. L-1-Pyrroline-3-hydroxy-5-carboxylate + NADP+ + 2 H2O <=> L-erythro-4-Hydroxyglutamate + NADPH + H+ (R04445, EC 1.2.1.88). Catalysed by 1-pyrroline-5-carboxylate dehydrogenase: pruA.

Name of this pathway: Arginine and proline metabolism - Heyndrickxia sporothermodurans
KEGG pathway hspo00330
Class: Metabolism > Amino acid metabolism

Modules complete in this genome
* Proline metabolism (M00972)
